Clusters of the STRING functional association network
Organism: Puccinia coronata

Beta oxidation of butanoyl-CoA to acetyl-CoA, and Thiolase, acyl-enzyme intermediate active site: PCANC_28285 (Uncharacterized protein); PCANC_17188 (Uncharacterized protein); PCANC_11583 (Uncharacterized protein); PCANC_10963 (Acyl-coenzyme A oxidase); PCANC_14027 (Uncharacterized protein); PCANC_00782 (Uncharacterized protein)
Acyl-CoA dehydrogenase, middle domain: PCANC_17601 (Uncharacterized protein); PCANC_11588 (Uncharacterized protein); PCANC_07866 (Acyl-coenzyme A oxidase); PCANC_03747 (Uncharacterized protein); PCANC_03945 (Uncharacterized protein)
Synthesis and degradation of ketone bodies, and 3-hydroxyacyl-CoA dehydrogenase: PCANC_17399 (Pyruvate carboxyltransferase domain-containing protein); PCANC_23062 (Succinyl-CoA:3-ketoacid-coenzyme A transferase); PCANC_09333 (3-hydroxy-3-methylglutaryl coenzyme A synthase); PCANC_14998 (Uncharacterized protein); PCANC_12825 (Uncharacterized protein); PCANC_07181 (Uncharacterized protein); PCANC_21091 (Uncharacterized protein); PCANC_21983 (Succinyl-CoA:3-ketoacid-coenzyme A transferase); PCANC_17915 (Uncharacterized protein); PCANC_00187 (3-hydroxyisobutyryl-CoA hydrolase, mitochondrial)
Thiolase, active site, and Ketone body metabolism: PCANC_09333 (3-hydroxy-3-methylglutaryl coenzyme A synthase); PCANC_12825 (Uncharacterized protein); PCANC_07181 (Uncharacterized protein); PCANC_21091 (Uncharacterized protein); PCANC_21983 (Succinyl-CoA:3-ketoacid-coenzyme A transferase)
Mixed, incl. Chondroitin AC/alginate lyase, and 17-beta-hydroxysteroid dehydrogenase (NAD+) activity: PCANC_23409 (Uncharacterized protein); PCANC_20078 (MaoC-like domain-containing protein); PCANC_08975 (3-hydroxyisobutyryl-CoA hydrolase, mitochondrial); PCANC_04897 (Uncharacterized protein); PCANC_01384 (Uncharacterized protein)
Ubiquinone, and Electron transfer flavoprotein domain: PCANC_08520 (Electron transfer flavoprotein-ubiquinone oxidoreductase); PCANC_11976 (Electron transfer flavoprotein-ubiquinone oxidoreductase); PCANC_10231 (ETF domain-containing protein); PCANC_22743 (ETF domain-containing protein); PCANC_09386 (Cytochrome b5 heme-binding domain-containing protein)
Short-chain dehydrogenase/reductase SDR, and Malonyltransferase activity: PCANC_28450 (Uncharacterized protein); PCANC_28393 (Uncharacterized protein); PCANC_28305 (Uncharacterized protein); PCANC_26736 (PKS_ER domain-containing protein); PCANC_26251 (Uncharacterized protein); PCANC_26250 (PKS_AT domain-containing protein); PCANC_20843 (Uncharacterized protein); PCANC_23017 (PKS_AT domain-containing protein); PCANC_20258 (Uncharacterized protein); PCANC_18151 (Uncharacterized protein); PCANC_21748 (Uncharacterized protein); PCANC_18226 (Uncharacterized protein); PCANC_06641 (Uncharacterized protein); PCANC_18474 (Uncharacterized protein); PCANC_04506 (Uncharacterized protein); PCANC_19609 (Uncharacterized protein); PCANC_23660 (Uncharacterized protein); PCANC_23491 (Uncharacterized protein); PCANC_21026 (Uncharacterized protein); PCANC_00713 (Uncharacterized protein); PCANC_00197 (Uncharacterized protein); PCANC_21562 (PKS_AT domain-containing protein); PCANC_17668 (Uncharacterized protein); PCANC_20829 (Uncharacterized protein); PCANC_15895 (Uncharacterized protein); PCANC_13567 (Uncharacterized protein); PCANC_16200 (Uncharacterized protein); PCANC_11576 (Uncharacterized protein); PCANC_15894 (Uncharacterized protein); PCANC_22527 (Uncharacterized protein); PCANC_12394 (Uncharacterized protein); PCANC_12019 (Uncharacterized protein); PCANC_09885 (Uncharacterized protein); PCANC_09883 (Uncharacterized protein); PCANC_08574 (Uncharacterized protein); PCANC_07849 (Carrier domain-containing protein); PCANC_12528 (Uncharacterized protein); PCANC_07792 (PKS_ER domain-containing protein); PCANC_08129 (Carrier domain-containing protein); PCANC_10287 (Uncharacterized protein); PCANC_04513 (Uncharacterized protein); PCANC_02373 (PKS_AT domain-containing protein); PCANC_02143 (AMP-binding domain-containing protein); PCANC_02121 (Uncharacterized protein); PCANC_01289 (Uncharacterized protein); PCANC_02821 (4HBT domain-containing protein); PCANC_01827 (Uncharacterized protein); PCANC_01167 (Uncharacterized protein); PCANC_01165 (Uncharacterized protein); PCANC_00698 (Uncharacterized protein)
Short-chain dehydrogenase/reductase SDR, and Malonyltransferase activity: PCANC_28450 (Uncharacterized protein); PCANC_28393 (Uncharacterized protein); PCANC_26251 (Uncharacterized protein); PCANC_26250 (PKS_AT domain-containing protein); PCANC_20843 (Uncharacterized protein); PCANC_23017 (PKS_AT domain-containing protein); PCANC_20258 (Uncharacterized protein); PCANC_21748 (Uncharacterized protein); PCANC_18226 (Uncharacterized protein); PCANC_06641 (Uncharacterized protein); PCANC_18474 (Uncharacterized protein); PCANC_04506 (Uncharacterized protein); PCANC_19609 (Uncharacterized protein); PCANC_23491 (Uncharacterized protein); PCANC_21026 (Uncharacterized protein); PCANC_00713 (Uncharacterized protein); PCANC_00197 (Uncharacterized protein); PCANC_21562 (PKS_AT domain-containing protein); PCANC_17668 (Uncharacterized protein); PCANC_20829 (Uncharacterized protein); PCANC_15895 (Uncharacterized protein); PCANC_13567 (Uncharacterized protein); PCANC_16200 (Uncharacterized protein); PCANC_15894 (Uncharacterized protein); PCANC_22527 (Uncharacterized protein); PCANC_12394 (Uncharacterized protein); PCANC_12019 (Uncharacterized protein); PCANC_09885 (Uncharacterized protein); PCANC_09883 (Uncharacterized protein); PCANC_08574 (Uncharacterized protein); PCANC_07849 (Carrier domain-containing protein); PCANC_12528 (Uncharacterized protein); PCANC_07792 (PKS_ER domain-containing protein); PCANC_08129 (Carrier domain-containing protein); PCANC_10287 (Uncharacterized protein); PCANC_04513 (Uncharacterized protein); PCANC_02373 (PKS_AT domain-containing protein); PCANC_02143 (AMP-binding domain-containing protein); PCANC_02121 (Uncharacterized protein); PCANC_01289 (Uncharacterized protein); PCANC_02821 (4HBT domain-containing protein); PCANC_01827 (Uncharacterized protein); PCANC_01167 (Uncharacterized protein); PCANC_01165 (Uncharacterized protein); PCANC_00698 (Uncharacterized protein)
Short-chain dehydrogenase/reductase SDR, and Malonyltransferase activity: PCANC_28450 (Uncharacterized protein); PCANC_28393 (Uncharacterized protein); PCANC_26251 (Uncharacterized protein); PCANC_26250 (PKS_AT domain-containing protein); PCANC_20843 (Uncharacterized protein); PCANC_23017 (PKS_AT domain-containing protein); PCANC_20258 (Uncharacterized protein); PCANC_21748 (Uncharacterized protein); PCANC_18226 (Uncharacterized protein); PCANC_06641 (Uncharacterized protein); PCANC_18474 (Uncharacterized protein); PCANC_04506 (Uncharacterized protein); PCANC_23491 (Uncharacterized protein); PCANC_21026 (Uncharacterized protein); PCANC_00713 (Uncharacterized protein); PCANC_00197 (Uncharacterized protein); PCANC_21562 (PKS_AT domain-containing protein); PCANC_17668 (Uncharacterized protein); PCANC_20829 (Uncharacterized protein); PCANC_15895 (Uncharacterized protein); PCANC_13567 (Uncharacterized protein); PCANC_15894 (Uncharacterized protein); PCANC_12394 (Uncharacterized protein); PCANC_12019 (Uncharacterized protein); PCANC_09885 (Uncharacterized protein); PCANC_09883 (Uncharacterized protein); PCANC_08574 (Uncharacterized protein); PCANC_07849 (Carrier domain-containing protein); PCANC_12528 (Uncharacterized protein); PCANC_08129 (Carrier domain-containing protein); PCANC_10287 (Uncharacterized protein); PCANC_04513 (Uncharacterized protein); PCANC_02373 (PKS_AT domain-containing protein); PCANC_02143 (AMP-binding domain-containing protein); PCANC_01289 (Uncharacterized protein); PCANC_02821 (4HBT domain-containing protein); PCANC_01827 (Uncharacterized protein); PCANC_01167 (Uncharacterized protein); PCANC_01165 (Uncharacterized protein); PCANC_00698 (Uncharacterized protein)
Mixed, incl. Malonyltransferase activity, and Phosphopantetheine binding: PCANC_28450 (Uncharacterized protein); PCANC_28393 (Uncharacterized protein); PCANC_26251 (Uncharacterized protein); PCANC_26250 (PKS_AT domain-containing protein); PCANC_20843 (Uncharacterized protein); PCANC_23017 (PKS_AT domain-containing protein); PCANC_20258 (Uncharacterized protein); PCANC_21748 (Uncharacterized protein); PCANC_18226 (Uncharacterized protein); PCANC_04506 (Uncharacterized protein); PCANC_23491 (Uncharacterized protein); PCANC_21026 (Uncharacterized protein); PCANC_00713 (Uncharacterized protein); PCANC_21562 (PKS_AT domain-containing protein); PCANC_17668 (Uncharacterized protein); PCANC_15895 (Uncharacterized protein); PCANC_13567 (Uncharacterized protein); PCANC_15894 (Uncharacterized protein); PCANC_12394 (Uncharacterized protein); PCANC_12019 (Uncharacterized protein); PCANC_09885 (Uncharacterized protein); PCANC_09883 (Uncharacterized protein); PCANC_08574 (Uncharacterized protein); PCANC_07849 (Carrier domain-containing protein); PCANC_08129 (Carrier domain-containing protein); PCANC_10287 (Uncharacterized protein); PCANC_04513 (Uncharacterized protein); PCANC_02373 (PKS_AT domain-containing protein); PCANC_02143 (AMP-binding domain-containing protein); PCANC_01289 (Uncharacterized protein); PCANC_02821 (4HBT domain-containing protein); PCANC_01827 (Uncharacterized protein); PCANC_01167 (Uncharacterized protein); PCANC_01165 (Uncharacterized protein); PCANC_00698 (Uncharacterized protein)
Mixed, incl. Phosphopantetheine binding, and Malonyltransferase activity: PCANC_28450 (Uncharacterized protein); PCANC_28393 (Uncharacterized protein); PCANC_26251 (Uncharacterized protein); PCANC_23017 (PKS_AT domain-containing protein); PCANC_20258 (Uncharacterized protein); PCANC_21748 (Uncharacterized protein); PCANC_18226 (Uncharacterized protein); PCANC_23491 (Uncharacterized protein); PCANC_21026 (Uncharacterized protein); PCANC_00713 (Uncharacterized protein); PCANC_21562 (PKS_AT domain-containing protein); PCANC_15895 (Uncharacterized protein); PCANC_13567 (Uncharacterized protein); PCANC_15894 (Uncharacterized protein); PCANC_12394 (Uncharacterized protein); PCANC_12019 (Uncharacterized protein); PCANC_09883 (Uncharacterized protein); PCANC_08574 (Uncharacterized protein); PCANC_07849 (Carrier domain-containing protein); PCANC_08129 (Carrier domain-containing protein); PCANC_10287 (Uncharacterized protein); PCANC_04513 (Uncharacterized protein); PCANC_02373 (PKS_AT domain-containing protein); PCANC_02143 (AMP-binding domain-containing protein); PCANC_02821 (4HBT domain-containing protein); PCANC_01827 (Uncharacterized protein); PCANC_01167 (Uncharacterized protein); PCANC_01165 (Uncharacterized protein); PCANC_00698 (Uncharacterized protein)
Mixed, incl. Phosphopantetheine binding, and Malonyltransferase activity: PCANC_28393 (Uncharacterized protein); PCANC_26251 (Uncharacterized protein); PCANC_20258 (Uncharacterized protein); PCANC_21748 (Uncharacterized protein); PCANC_18226 (Uncharacterized protein); PCANC_21026 (Uncharacterized protein); PCANC_00713 (Uncharacterized protein); PCANC_21562 (PKS_AT domain-containing protein); PCANC_15895 (Uncharacterized protein); PCANC_13567 (Uncharacterized protein); PCANC_15894 (Uncharacterized protein); PCANC_12394 (Uncharacterized protein); PCANC_12019 (Uncharacterized protein); PCANC_09883 (Uncharacterized protein); PCANC_07849 (Carrier domain-containing protein); PCANC_08129 (Carrier domain-containing protein); PCANC_10287 (Uncharacterized protein); PCANC_04513 (Uncharacterized protein); PCANC_02143 (AMP-binding domain-containing protein); PCANC_02821 (4HBT domain-containing protein); PCANC_01165 (Uncharacterized protein); PCANC_00698 (Uncharacterized protein)
Phosphopantetheine binding, and Malonyltransferase activity: PCANC_28393 (Uncharacterized protein); PCANC_26251 (Uncharacterized protein); PCANC_20258 (Uncharacterized protein); PCANC_21748 (Uncharacterized protein); PCANC_18226 (Uncharacterized protein); PCANC_21026 (Uncharacterized protein); PCANC_00713 (Uncharacterized protein); PCANC_21562 (PKS_AT domain-containing protein); PCANC_07849 (Carrier domain-containing protein); PCANC_08129 (Carrier domain-containing protein); PCANC_10287 (Uncharacterized protein); PCANC_02143 (AMP-binding domain-containing protein); PCANC_02821 (4HBT domain-containing protein); PCANC_01165 (Uncharacterized protein); PCANC_00698 (Uncharacterized protein)
Phosphopantetheine binding, and 4-phosphopantetheinyl transferase domain superfamily: PCANC_20258 (Uncharacterized protein); PCANC_21026 (Uncharacterized protein); PCANC_00713 (Uncharacterized protein); PCANC_08129 (Carrier domain-containing protein); PCANC_00698 (Uncharacterized protein)
Mixed, incl. Malonyltransferase activity, and Thioesterase domain: PCANC_28393 (Uncharacterized protein); PCANC_26251 (Uncharacterized protein); PCANC_18226 (Uncharacterized protein); PCANC_21562 (PKS_AT domain-containing protein); PCANC_10287 (Uncharacterized protein); PCANC_02821 (4HBT domain-containing protein); PCANC_01165 (Uncharacterized protein)
Mixed, incl. Mycotoxin metabolic process, and Hydrolase activity, acting on acid carbon-carbon bonds: PCANC_28930 (Uncharacterized protein); PCANC_26189 (Oxidored_FMN domain-containing protein); PCANC_26259 (Uncharacterized protein); PCANC_23831 (Uncharacterized protein); PCANC_18450 (Uncharacterized protein); PCANC_17185 (AB hydrolase-1 domain-containing protein); PCANC_14665 (Oxidored_FMN domain-containing protein); PCANC_07158 (FAD_binding_3 domain-containing protein); PCANC_07372 (Uncharacterized protein); PCANC_21046 (Aldedh domain-containing protein); PCANC_21045 (Uncharacterized protein); PCANC_23104 (AB hydrolase-1 domain-containing protein); PCANC_12123 (Uncharacterized protein); PCANC_08398 (AB hydrolase-1 domain-containing protein); PCANC_06601 (FAA_hydrolase domain-containing protein); PCANC_07837 (Isochorismatase domain-containing protein); PCANC_20190 (Uncharacterized protein); PCANC_05820 (Hydrolase_4 domain-containing protein); PCANC_03232 (Aldedh domain-containing protein); PCANC_03943 (AB hydrolase-1 domain-containing protein); PCANC_00888 (Oxidored_FMN domain-containing protein); PCANC_00773 (Uncharacterized protein)
Mixed, incl. Mycotoxin metabolic process, and Hydrolase activity, acting on acid carbon-carbon bonds: PCANC_28930 (Uncharacterized protein); PCANC_26189 (Oxidored_FMN domain-containing protein); PCANC_23831 (Uncharacterized protein); PCANC_18450 (Uncharacterized protein); PCANC_17185 (AB hydrolase-1 domain-containing protein); PCANC_14665 (Oxidored_FMN domain-containing protein); PCANC_07158 (FAD_binding_3 domain-containing protein); PCANC_07372 (Uncharacterized protein); PCANC_21046 (Aldedh domain-containing protein); PCANC_21045 (Uncharacterized protein); PCANC_06601 (FAA_hydrolase domain-containing protein); PCANC_20190 (Uncharacterized protein); PCANC_03943 (AB hydrolase-1 domain-containing protein); PCANC_00888 (Oxidored_FMN domain-containing protein); PCANC_00773 (Uncharacterized protein)
Mixed, incl. Hydrolase activity, acting on acid carbon-carbon bonds, and Homoserine/serine acetyltransferase MetX-like: PCANC_28930 (Uncharacterized protein); PCANC_26189 (Oxidored_FMN domain-containing protein); PCANC_23831 (Uncharacterized protein); PCANC_17185 (AB hydrolase-1 domain-containing protein); PCANC_14665 (Oxidored_FMN domain-containing protein); PCANC_21046 (Aldedh domain-containing protein); PCANC_21045 (Uncharacterized protein); PCANC_06601 (FAA_hydrolase domain-containing protein); PCANC_20190 (Uncharacterized protein); PCANC_03943 (AB hydrolase-1 domain-containing protein)
Hydrolase activity, acting on acid carbon-carbon bonds, and Choline metabolic process: PCANC_23831 (Uncharacterized protein); PCANC_17185 (AB hydrolase-1 domain-containing protein); PCANC_21046 (Aldedh domain-containing protein); PCANC_21045 (Uncharacterized protein); PCANC_06601 (FAA_hydrolase domain-containing protein)
Mixed, incl. RidA family, and Epoxide hydrolase-like: PCANC_26259 (Uncharacterized protein); PCANC_23104 (AB hydrolase-1 domain-containing protein); PCANC_12123 (Uncharacterized protein); PCANC_08398 (AB hydrolase-1 domain-containing protein); PCANC_07837 (Isochorismatase domain-containing protein); PCANC_03232 (Aldedh domain-containing protein)
Mixed, incl. Phosphatidylcholine transporter activity, and Estrogen biosynthesis: PCANC_27398 (Uncharacterized protein); PCANC_18447 (Uncharacterized protein); PCANC_21942 (CRAL-TRIO domain-containing protein); PCANC_16941 (Uncharacterized protein); PCANC_09067 (Uncharacterized protein); PCANC_08481 (CRAL-TRIO domain-containing protein); PCANC_25958 (Uncharacterized protein); PCANC_27316 (Uncharacterized protein); PCANC_22414 (CRAL-TRIO domain-containing protein); PCANC_17235 (Uncharacterized protein); PCANC_19841 (Uncharacterized protein); PCANC_12040 (Uncharacterized protein); PCANC_20910 (Uncharacterized protein); PCANC_06890 (Uncharacterized protein); PCANC_07126 (Uncharacterized protein); PCANC_01307 (Uncharacterized protein); PCANC_00814 (Uncharacterized protein)
Mixed, incl. Phosphatidylcholine transporter activity, and The retinoid cycle in cones (daylight vision): PCANC_27398 (Uncharacterized protein); PCANC_18447 (Uncharacterized protein); PCANC_21942 (CRAL-TRIO domain-containing protein); PCANC_08481 (CRAL-TRIO domain-containing protein); PCANC_25958 (Uncharacterized protein); PCANC_27316 (Uncharacterized protein); PCANC_22414 (CRAL-TRIO domain-containing protein); PCANC_19841 (Uncharacterized protein); PCANC_12040 (Uncharacterized protein); PCANC_07126 (Uncharacterized protein); PCANC_01307 (Uncharacterized protein); PCANC_00814 (Uncharacterized protein)
Mixed, incl. Phosphatidylcholine transporter activity, and Steroid dehydrogenase activity: PCANC_27398 (Uncharacterized protein); PCANC_21942 (CRAL-TRIO domain-containing protein); PCANC_27316 (Uncharacterized protein); PCANC_22414 (CRAL-TRIO domain-containing protein); PCANC_19841 (Uncharacterized protein); PCANC_12040 (Uncharacterized protein); PCANC_01307 (Uncharacterized protein)
Mixed, incl. Fructose metabolism, and Alcohol dehydrogenase (NAD+) activity: PCANC_27480 (Uncharacterized protein); PCANC_27576 (Uncharacterized protein); PCANC_01609 (Aldedh domain-containing protein); PCANC_27137 (Aldedh domain-containing protein); PCANC_24963 (Uncharacterized protein); PCANC_23941 (MBOAT_2 domain-containing protein); PCANC_13264 (Uncharacterized protein); PCANC_17823 (Uncharacterized protein); PCANC_22216 (Glyco_transf_28 domain-containing protein); PCANC_21713 (Aldo_ket_red domain-containing protein); PCANC_17650 (Aldedh domain-containing protein); PCANC_20168 (PB1 domain-containing protein); PCANC_20621 (Uncharacterized protein); PCANC_01651 (Uncharacterized protein); PCANC_16831 (4-nitrophenylphosphatase); PCANC_04081 (Uncharacterized protein); PCANC_11661 (Aldedh domain-containing protein); PCANC_12802 (Uncharacterized protein); PCANC_16077 (Aldo_ket_red domain-containing protein); PCANC_07404 (Fe-ADH domain-containing protein); PCANC_00949 (Uncharacterized protein); PCANC_23235 (Uncharacterized protein); PCANC_23234 (Uncharacterized protein); PCANC_24878 (Uncharacterized protein); PCANC_22059 (Uncharacterized protein); PCANC_26364 (Uncharacterized protein); PCANC_19731 (Aldedh domain-containing protein); PCANC_21774 (Uncharacterized protein); PCANC_01866 (Uncharacterized protein); PCANC_17203 (Aldo_ket_red domain-containing protein); PCANC_22058 (Uncharacterized protein); PCANC_19852 (Uncharacterized protein); PCANC_20380 (Aldo_ket_red domain-containing protein); PCANC_20394 (Uncharacterized protein); PCANC_15202 (Aldo_ket_red domain-containing protein); PCANC_15209 (Uncharacterized protein); PCANC_05245 (Uncharacterized protein); PCANC_15439 (Uncharacterized protein); PCANC_17147 (Uncharacterized protein); PCANC_17149 (Uncharacterized protein); PCANC_12864 (S-(hydroxymethyl)glutathione dehydrogenase); PCANC_06422 (Fe-ADH domain-containing protein); PCANC_15653 (Glyco_transf_28 domain-containing protein); PCANC_13173 (Uncharacterized protein); PCANC_07951 (Uncharacterized protein); PCANC_10080 (Uncharacterized protein); PCANC_06253 (S-(hydroxymethyl)glutathione dehydrogenase); PCANC_12337 (PH domain-containing protein); PCANC_11287 (PKS_ER domain-containing protein); PCANC_11912 (Uncharacterized protein); PCANC_09731 (MBOAT_2 domain-containing protein); PCANC_00170 (Uncharacterized protein); PCANC_11475 (Uncharacterized protein); PCANC_13743 (Uncharacterized protein); PCANC_09767 (Uncharacterized protein); PCANC_04575 (ENDO3c domain-containing protein); PCANC_01668 (4-nitrophenylphosphatase); PCANC_00657 (PKS_ER domain-containing protein)
Mixed, incl. Fructose metabolism, and Alcohol dehydrogenase (NAD+) activity: PCANC_27480 (Uncharacterized protein); PCANC_27576 (Uncharacterized protein); PCANC_01609 (Aldedh domain-containing protein); PCANC_27137 (Aldedh domain-containing protein); PCANC_24963 (Uncharacterized protein); PCANC_13264 (Uncharacterized protein); PCANC_17823 (Uncharacterized protein); PCANC_21713 (Aldo_ket_red domain-containing protein); PCANC_17650 (Aldedh domain-containing protein); PCANC_20168 (PB1 domain-containing protein); PCANC_20621 (Uncharacterized protein); PCANC_01651 (Uncharacterized protein); PCANC_16831 (4-nitrophenylphosphatase); PCANC_04081 (Uncharacterized protein); PCANC_11661 (Aldedh domain-containing protein); PCANC_12802 (Uncharacterized protein); PCANC_16077 (Aldo_ket_red domain-containing protein); PCANC_07404 (Fe-ADH domain-containing protein); PCANC_00949 (Uncharacterized protein); PCANC_23234 (Uncharacterized protein); PCANC_24878 (Uncharacterized protein); PCANC_22059 (Uncharacterized protein); PCANC_19731 (Aldedh domain-containing protein); PCANC_01866 (Uncharacterized protein); PCANC_17203 (Aldo_ket_red domain-containing protein); PCANC_22058 (Uncharacterized protein); PCANC_19852 (Uncharacterized protein); PCANC_20380 (Aldo_ket_red domain-containing protein); PCANC_20394 (Uncharacterized protein); PCANC_15202 (Aldo_ket_red domain-containing protein); PCANC_15209 (Uncharacterized protein); PCANC_15439 (Uncharacterized protein); PCANC_17147 (Uncharacterized protein); PCANC_12864 (S-(hydroxymethyl)glutathione dehydrogenase); PCANC_06422 (Fe-ADH domain-containing protein); PCANC_13173 (Uncharacterized protein); PCANC_07951 (Uncharacterized protein); PCANC_10080 (Uncharacterized protein); PCANC_06253 (S-(hydroxymethyl)glutathione dehydrogenase); PCANC_11287 (PKS_ER domain-containing protein); PCANC_11912 (Uncharacterized protein); PCANC_00170 (Uncharacterized protein); PCANC_11475 (Uncharacterized protein); PCANC_13743 (Uncharacterized protein); PCANC_01668 (4-nitrophenylphosphatase); PCANC_00657 (PKS_ER domain-containing protein)
Mixed, incl. Fructose metabolism, and Alcohol dehydrogenase (NAD+) activity: PCANC_27480 (Uncharacterized protein); PCANC_27576 (Uncharacterized protein); PCANC_01609 (Aldedh domain-containing protein); PCANC_27137 (Aldedh domain-containing protein); PCANC_24963 (Uncharacterized protein); PCANC_13264 (Uncharacterized protein); PCANC_17823 (Uncharacterized protein); PCANC_21713 (Aldo_ket_red domain-containing protein); PCANC_17650 (Aldedh domain-containing protein); PCANC_20621 (Uncharacterized protein); PCANC_01651 (Uncharacterized protein); PCANC_04081 (Uncharacterized protein); PCANC_11661 (Aldedh domain-containing protein); PCANC_12802 (Uncharacterized protein); PCANC_16077 (Aldo_ket_red domain-containing protein); PCANC_07404 (Fe-ADH domain-containing protein); PCANC_00949 (Uncharacterized protein); PCANC_24878 (Uncharacterized protein); PCANC_19731 (Aldedh domain-containing protein); PCANC_01866 (Uncharacterized protein); PCANC_17203 (Aldo_ket_red domain-containing protein); PCANC_19852 (Uncharacterized protein); PCANC_20380 (Aldo_ket_red domain-containing protein); PCANC_20394 (Uncharacterized protein); PCANC_15202 (Aldo_ket_red domain-containing protein); PCANC_15209 (Uncharacterized protein); PCANC_15439 (Uncharacterized protein); PCANC_17147 (Uncharacterized protein); PCANC_12864 (S-(hydroxymethyl)glutathione dehydrogenase); PCANC_06422 (Fe-ADH domain-containing protein); PCANC_07951 (Uncharacterized protein); PCANC_06253 (S-(hydroxymethyl)glutathione dehydrogenase); PCANC_11287 (PKS_ER domain-containing protein); PCANC_11912 (Uncharacterized protein); PCANC_00170 (Uncharacterized protein); PCANC_13743 (Uncharacterized protein); PCANC_00657 (PKS_ER domain-containing protein)
